# RNA processing > RNA surveillance > mRNA deadenylation-dependent decay > mRNA decapping complex > regulatory component DCP1

Organism: Brassica napus
Source: MapMan bin assignment (PLAZA 5.0)

Genes assigned to this bin (6):
- C08p50040
- A06p05390
- C05p06510
- A08p35250
- C08p03610
- A09p65940

Identifier: 16.4.2.2.1
Parent bin: RNA processing > RNA surveillance > mRNA deadenylation-dependent decay > mRNA decapping complex
